Organism: Ostreococcus lucimarinus
Source: MapMan bin assignment (Mercator4 X4, Ensembl Plants 39)

Nucleocytoplasmic transport (24):
OSTLU_29487, OSTLU_25726, Nup62, OSTLU_36086, OSTLU_92436, OSTLU_12608, OSTLU_44428, OSTLU_88888, OSTLU_46552, OSTLU_31015, OSTLU_10538, OSTLU_2293, OSTLU_41924, OSTLU_41856, OSTLU_17095, OSTLU_36650, OSTLU_25876, OSTLU_29138, OSTLU_29378, OSTLU_32968, OSTLU_25190, OSTLU_25624, OSTLU_18189, OSTLU_29941

MapMan bin: Protein translocation > nucleus
Identifier: 23.5
Parent bin: Protein translocation
Child terms with annotated genes: Protein translocation > nucleus > nucleocytoplasmic transport (24)
